Pathway: Acarbose and validamycin biosynthesis - Turneriella parva
KEGG pathway tpx00525
Organism: Turneriella parva (Prokaryotes > Bacteria > Spirochaetota > Turneriella)
Genes are placed on KEGG's reference pathway by orthology. The organism may not use every step.
Class: Metabolism > Biosynthesis of other secondary metabolites

## Reactions
- D-Glucose 1-phosphate => dTDP-glucose. dTTP + D-Glucose 1-phosphate <=> Diphosphate + dTDP-glucose (R02328, EC 2.7.7.24). Catalysed by glucose-1-phosphate thymidylyltransferase: Turpa_1405, Turpa_2170.
- dTDP-glucose => dTDP-4-oxo-6-deoxy-D-glucose. dTDP-glucose <=> dTDP-4-oxo-6-deoxy-D-glucose + H2O (R06513, EC 4.2.1.46). Catalysed by dTDP-glucose 4,6-dehydratase: Turpa_2167.
